Path2Models BMID000000141553: Glucosinolate biosynthesis
Organism: Thioalkalivibrio sp. (strain K90mix)
4 reactions and 3 genes.
The model assigns no subsystems; reactions are grouped by the KEGG pathway of their KEGG reaction, so a group may be only a fragment of its pathway. Arrows are two-way because the pipeline did not curate directions.

reaction | equation | compartment | EC | gene rule | PMID
MNXR18258_i: L-methionine:2-oxo-acid aminotransferase | 4-methylthio-2-oxobutanoate + an L-amino acid <-> a 2-oxocarboxylate + L-methionine zwitterion | intracellular | 2.6.1.-, 2.6.1.88 | MetaCyc_GH8D_1276_MONOMER | -
MNXR32586_i: L-Valine:2-oxoglutarate aminotransferase | 3-methyl-2-oxobutanoate + L-glutamate <-> L-valine zwitterion + 2-oxoglutarate | intracellular | 2.6.1.42, 2.6.1.6 | TK90_0301 or MetaCyc_GH8D_303_MONOMER | -
MNXR31743_i: L-Isoleucine:2-oxoglutarate aminotransferase | 2-oxoglutarate + L-isoleucine zwitterion <-> (S)-3-methyl-2-oxovalerate + L-glutamate | intracellular | 2.6.1.42, 2.6.1.67 | TK90_0301 or MetaCyc_GH8D_303_MONOMER | -
MNXR31792_i: L-Leucine:2-oxoglutarate aminotransferase | 4-methyl-2-oxopentanoate + L-glutamate <-> L-leucine zwitterion + 2-oxoglutarate | intracellular | 2.6.1.42, 2.6.1.6, 2.6.1.67 | TK90_0301 or MetaCyc_GH8D_303_MONOMER | -

Genes: TK90_0301, MetaCyc_GH8D_303_MONOMER, MetaCyc_GH8D_1276_MONOMER